Pathway: Apoptosis - Chelonia mydas (green sea turtle)
KEGG pathway cmy04210
Organism: Chelonia mydas (green sea turtle) (Eukaryotes > Animals > Reptiles > Testudines)
Derived from the reference map by orthology, which does not show that the pathway is active here.
Class: Cellular Processes > Cell growth and death

[Interactions and regulation (reference wiring, genes placed by orthology)]
* TNFSF10 activates 102937275 [TNFRSF10A_B]/102943585 [TNFRSF10A_B].
* 102937275 [TNFRSF10A_B]/102943585 [TNFRSF10A_B] activates FADD.
* FADD activates 102931356 [CASP8]/102934251 [CASP8] and 102931579 [CASP10].
* 102931579 [CASP10] activates BID.
* 102931356 [CASP8]/102934251 [CASP8] activates CASP6, CASP3, CASP7/102931635 [CASP7] and BID.
* CASP6 inhibits LMNA group (LMNA, LMNB2, LMNB1, 102941203 [LMNA]) and ACTG1 group (ACTG1, ACTBL2, ACTB, ACTL8, 102932311 [ACTB_G1], 102932532 [ACTB_G1]).
* CASP7/102931635 [CASP7] inhibits PARP1 group (PARP1, PARP2, PARP4, PARP3) and ACTG1 group.
* CASP3 inhibits SPTAN1, PARP1 group, DFFA and ACTG1 group.
* FASLG activates FAS.
* FAS activates FADD and DAXX.
* DAXX activates MAP3K5.
* MAP3K5 activates MAPK10/MAPK9/MAPK8 by phosphorylation.
* MAPK10/MAPK9/MAPK8 inhibits BCL2L1 and BCL2 by phosphorylation.
* MAPK10/MAPK9/MAPK8 activates BID.
* MAPK10/MAPK9/MAPK8 activates BAD, JUN and FOS by phosphorylation.
* BAD inhibits BCL2.
* BCL2 inhibits BAX and BAK1.
* BCL2L1 inhibits BAX and BAK1.
* FOS induces expression of TP53, FAS, FASLG and BCL2L11.
* JUN induces expression of TP53, FAS, FASLG and BCL2L11.
* CFLAR inhibits 102931356 [CASP8]/102934251 [CASP8] and 102931579 [CASP10].
* The complex of TRAF2 + ERN2/ERN1 activates MAP3K5.
* EIF2AK3 phosphorylates EIF2S1.
* EIF2S1 activates ATF4.
* ATF4 induces expression of DDIT3.
* DDIT3 indirectly inhibits BCL2L1 and BCL2.
* Calcium cation activates CAPN11/CAPN1/CAPN2.
* NOL3 represses expression of 102931356 [CASP8]/102934251 [CASP8].
* 102930074 [GZMB] group (102930074 [GZMB], 102930674 [GZMB], 102937901 [GZMB], 114022418 [GZMB], 119563637 [GZMB], 119567824 [GZMB]) inhibits TUBA1A group (TUBA1A, TUBA1C, TUBA8, 102932498 [TUBA], 102932721 [TUBA], 102932947 [TUBA], 102933217 [TUBA], 102934360 [TUBA], 102934833 [TUBA], 102937969 [TUBA], 102942344 [TUBA], 102946649 [TUBA], 102948258 [TUBA]), MCL1, LMNA group, PARP1 group and DFFA.
* 102930074 [GZMB] group activates CASP3, CASP7/102931635 [CASP7], 102931356 [CASP8]/102934251 [CASP8] and BID.
* TNF activates TNFRSF1A.
* TNFRSF1A activates the complex of FADD + TRADD and the complex of TRAF2 + RIPK1 + TRADD.
* The complex of FADD + TRADD activates 102931356 [CASP8]/102934251 [CASP8] and 102931579 [CASP10].
* TRAF2 activates DAB2IP and MAP3K14.
* DAB2IP activates MAP3K5.
* MAP3K14 activates CHUK/IKBKB/IKBKG by phosphorylation.
* CHUK/IKBKB/IKBKG phosphorylates NFKBIA.
* NFKBIA dissociates from NFKB1/RELA.
* NFKB1/RELA induces expression of PTPN13, CFLAR, XIAP group (XIAP, 102941252 [BIRC2_3], 102938634 [BIRC5], 119567431 [BIRC5]), GADD45A/GADD45G/GADD45B, TRAF1/TRAF2, BCL2L1 and BCL2A1.
* The complex of CASP2 + PIDD1 activates BID.
* CTSB group (CTSB, CTSC, CTSD, CTSF, CTSH, CTSK, CTSL, CTSO, CTSW, CTSZ, 119564902 [CTSD], 102937600 [CTSK], 102948310 [CTSL], 102947704 [CTSS], 102947924 [CTSS], 119564251 [CTSS]) inhibits BCL2L1, BCL2 and XIAP group.
* CTSB group activates BID.
* XIAP group inhibits CASP9, CASP3 and CASP7/102931635 [CASP7].
* CASP9 inhibits PARP1 group.
* CASP9 activates CASP6, CASP3 and CASP7/102931635 [CASP7].
* MCL1 inhibits BCL2L11.
* BCL2L11 inhibits BCL2L1 and BCL2.
* BCL2L11 activates BAX.
* DIABLO inhibits XIAP group.
* SEPTIN4 inhibits XIAP group.
* HTRA2 inhibits XIAP group.
* ATM activates TP53 by phosphorylation.
* TP53 induces expression of BAK1, BAX, PIDD1, BID, APAF1, FAS, 102937275 [TNFRSF10A_B]/102943585 [TNFRSF10A_B], 114021291 [BBC3] and PMAIP1.
* PMAIP1 inhibits BCL2 and BCL2L1.
* 114021291 [BBC3] inhibits BCL2 and BCL2L1.
* 102937007 [CYC] activates CASP9.
* 102937007 [CYC] binds APAF1.
* APAF1 activates CASP9.
* NGF activates NTRK1.
* NTRK1 indirectly activates PIK3CA group (PIK3CA, PIK3CD, PIK3CB, PIK3R2, PIK3R1, 119565006 [PIK3CA_B_D], 102941819 [PIK3R1_2_3]) and HRAS/KRAS/102943017 [KRAS].
* HRAS/KRAS/102943017 [KRAS] activates RAF1.
* RAF1 activates MAP2K1/MAP2K2 by phosphorylation.
* MAP2K1/MAP2K2 activates MAPK3/MAPK1 by phosphorylation.
* MAPK3/MAPK1 indirectly induces expression of BCL2.
* PIK3CA group activates Phosphatidylinositol-3,4,5-trisphosphate.
* Phosphatidylinositol-3,4,5-trisphosphate activates PDPK1.
* PDPK1 activates AKT3/AKT1/AKT2 by phosphorylation.
* AKT3/AKT1/AKT2 inhibits BAD by phosphorylation.
* AKT3/AKT1/AKT2 activates CHUK/IKBKB/IKBKG by phosphorylation.
* 102937422 [CSF2RB]/102944393 [CSF2RB] activates HRAS/KRAS/102943017 [KRAS].
* 102937422 [CSF2RB]/102944393 [CSF2RB] indirectly activates PIK3CA group.

[Genes]
* PIK3CA (102929971): phosphatidylinositol 4,5-bisphosphate 3-kinase catalytic subunit alpha isoform isoform X1 [K00922; EC 2.7.1.153]
* PIK3CD (102932183): phosphatidylinositol 4,5-bisphosphate 3-kinase catalytic subunit delta isoform isoform X1 [K00922; EC 2.7.1.153]
* PIK3CB (102936956): phosphatidylinositol 4,5-bisphosphate 3-kinase catalytic subunit beta isoform isoform X4 [K00922; EC 2.7.1.153]
* 119565006: phosphatidylinositol 4,5-bisphosphate 3-kinase catalytic subunit alpha isoform isoform X1 [K00922; EC 2.7.1.153]
* ENDOG (102940746): endonuclease G, mitochondrial [K01173]
* CTSC (102935389): dipeptidyl peptidase 1 [K01275; EC 3.4.14.1]
* 102930074: duodenase-1 [K01353; EC 3.4.21.79]
* 102930674: granzyme B isoform X2 [K01353; EC 3.4.21.79]
* 102937901: granzyme H [K01353; EC 3.4.21.79]
* 114022418: mast cell protease 1A isoform X2 [K01353; EC 3.4.21.79]
* 119563637: mast cell protease 3-like [K01353; EC 3.4.21.79]
* 119567824: duodenase-1-like [K01353; EC 3.4.21.79]
* CTSB (102930234): cathepsin B [K01363; EC 3.4.22.1]
* CTSL (102934541): procathepsin L [K01365; EC 3.4.22.15]
* 102948310: procathepsin L [K01365; EC 3.4.22.15]
* CTSH (102938471): pro-cathepsin H [K01366; EC 3.4.22.16]
* CAPN11 (102939902): calpain-11 [K01367; EC 3.4.22.52]
* CAPN1 (102940343): calpain-1 catalytic subunit [K01367; EC 3.4.22.52]
* 102947704: cathepsin S isoform X1 [K01368; EC 3.4.22.27]
* 102947924: cathepsin S-like isoform X1 [K01368; EC 3.4.22.27]
* 119564251: cathepsin S-like isoform X1 [K01368; EC 3.4.22.27]
* 102937600: cathepsin K [K01371; EC 3.4.22.38]
* CTSK (102948156): cathepsin K [K01371; EC 3.4.22.38]
* CTSF (102938008): cathepsin F [K01373; EC 3.4.22.41]
* CTSO (102945758): cathepsin O [K01374; EC 3.4.22.42]
* CTSD (102948221): cathepsin D [K01379; EC 3.4.23.5]
* 119564902: LOW QUALITY PROTEIN: cathepsin D [K01379; EC 3.4.23.5]
* APAF1 (102940699): apoptotic protease-activating factor [K02084]
* BAD (102931799): Bcl-2-antagonist of cell death [K02158]
* BAX (102942796): LOW QUALITY PROTEIN: apoptosis regulator BAX [K02159]
* BCL2 (102941395): apoptosis regulator Bcl-2 [K02161]
* BCL2A1 (102944322): hematopoietic Bcl-2-related protein A1 [K02162]
* CASP2 (102929343): caspase-2 isoform X2 [K02186; EC 3.4.22.55]
* CASP3 (102942062): caspase-3 [K02187; EC 3.4.22.56]
* DAXX (102946954): death domain-associated protein 6 isoform X1 [K02308]
* DFFA (102930096): DNA fragmentation factor, 45 kD, alpha subunit [K02310]
* DFFB (102946274): DNA fragmentation factor, 40 kD, beta subunit [K02311; EC 3.-.-.-]
* FADD (102930159): FAS-associated death domain protein [K02373]
* PTPN13 (102933208): tyrosine-protein phosphatase non-receptor type 13 [K02374]
* MCL1 (102947037): myeloid leukemia cell differntiation protein MCL-1 [K02539]
* NFKB1 (102944582): nuclear factor NF-kappa-B p105 subunit isoform X2 [K02580]
* NGF (102944320): beta-nerve growth factor [K02582]
* PIK3R2 (102933845): phosphoinositide-3-kinase regulatory subunit alpha/beta/delta [K02649]
* 102941819: phosphoinositide-3-kinase regulatory subunit alpha/beta/delta [K02649]
* PIK3R1 (102945631): phosphoinositide-3-kinase regulatory subunit alpha/beta/delta [K02649]
* HRAS (102946454): GTPase HRas [K02833]
* RIPK1 (102944603): receptor-interacting serine/threonine-protein kinase 1 [K02861; EC 2.7.11.1]
* TNF (102936332): tumor necrosis factor [K03156]
* TNFRSF1A (102942749): tumor necrosis factor receptor superfamily member 1A isoform X8 [K03158]
* TRADD (102939626): tumor necrosis factor receptor type 1-associated DEATH domain protein [K03171]
* TRAF1 (102929689): TNF receptor-associated factor 1 [K03172]
* TRAF2 (102941067): TNF receptor-associated factor 2 isoform X3 [K03173; EC 2.3.2.27]
* NTRK1 (102940175): high affinity nerve growth factor receptor [K03176; EC 2.7.10.1]
* EIF2S1 (102935215): translation initiation factor 2 subunit 1 [K03237]
* CAPN2 (102937008): calpain-2 catalytic subunit [K03853; EC 3.4.22.53]
* RAF1 (102929883): RAF proto-oncogene serine/threonine-protein kinase isoform X1 [K04366; EC 2.7.11.1]
* MAP2K1 (102945547): dual specificity mitogen-activated protein kinase kinase 1 isoform X1 [K04368; EC 2.7.12.2]
* MAP2K2 (102931357): dual specificity mitogen-activated protein kinase kinase 2 [K04369; EC 2.7.12.2]
* MAPK3 (102932555): mitogen-activated protein kinase 3 isoform X1 [K04371; EC 2.7.11.24]
* MAPK1 (102942218): mitogen-activated protein kinase 1 isoform X1 [K04371; EC 2.7.11.24]
* ATF4 (102941988): cyclic AMP-dependent transcription factor ATF-4 [K04374]
* FOS (102940899): proto-oncogene c-Fos [K04379]
* FASLG (102937724): tumor necrosis factor ligand superfamily member 6 [K04389]
* FAS (102944566): tumor necrosis factor receptor superfamily member 6 isoform X1 [K04390]
* CASP6 (102945769): caspase-6 [K04396; EC 3.4.22.59]
* 102931635: caspase-7 [K04397; EC 3.4.22.60]
* CASP7 (114018624): caspase-7 isoform X1 [K04397; EC 3.4.22.60]
* 102931356: caspase-8 isoform X1 [K04398; EC 3.4.22.61]
* 102934251: caspase-8 isoform X1 [K04398; EC 3.4.22.61]
* CASP9 (102939753): caspase-9 isoform X1 [K04399; EC 3.4.22.62]
* 102931579: caspase-10 [K04400; EC 3.4.22.63]
* GADD45A (102935322): growth arrest and DNA damage-inducible protein GADD45 alpha isoform X1 [K04402]
* GADD45G (102943336): growth arrest and DNA damage-inducible protein GADD45 gamma [K04402]
* GADD45B (102945688): growth arrest and DNA damage-inducible protein GADD45 beta [K04402]
* MAP3K5 (102936034): mitogen-activated protein kinase kinase kinase 5 isoform X3 [K04426; EC 2.7.11.25]
* MAPK10 (102932835): mitogen-activated protein kinase 10 isoform X4 [K04440; EC 2.7.11.24]
* MAPK9 (102934812): mitogen-activated protein kinase 9 isoform X4 [K04440; EC 2.7.11.24]
* MAPK8 (102935187): mitogen-activated protein kinase 8 isoform X1 [K04440; EC 2.7.11.24]
* JUN (102937264): transcription factor AP-1 [K04448]
* TP53 (102934531): cellular tumor antigen p53 [K04451]
* DDIT3 (102934528): DNA damage-inducible transcript 3 protein isoform X1 [K04452]
* AKT3 (102929975): RAC-gamma serine/threonine-protein kinase isoform X1 [K04456; EC 2.7.11.1]
* AKT1 (102939884): RAC-alpha serine/threonine-protein kinase isoform X2 [K04456; EC 2.7.11.1]
* AKT2 (102947630): RAC-beta serine/threonine-protein kinase [K04456; EC 2.7.11.1]
* MAP3K14 (102939834): mitogen-activated protein kinase kinase kinase 14 isoform X1 [K04466; EC 2.7.11.25]
* CHUK (102932800): inhibitor of nuclear factor kappa-B kinase subunit alpha [K04467; EC 2.7.11.10]
* BCL2L1 (102942240): bcl-2-like protein 1 isoform X1 [K04570]
* TNFSF10 (102945208): tumor necrosis factor ligand superfamily member 10 isoform X1 [K04721]
* 102937275: tumor necrosis factor receptor superfamily member 6 [K04722]
* 102943585: tumor necrosis factor receptor superfamily member 10A isoform X4 [K04722]
* CFLAR (102931806): CASP8 and FADD-like apoptosis regulator isoform X1 [K04724]
* XIAP (102939941): E3 ubiquitin-protein ligase XIAP [K04725; EC 2.3.2.27]
* BID (102941900): BH3 interacting domain death agonist [K04726]
* AIFM1 (102938553): apoptosis-inducing factor 1 [K04727; EC 1.-.-.-]
* ATM (102933488): serine-protein kinase ATM isoform X1 [K04728; EC 2.7.11.1]
* NFKBIA (102937973): NF-kappa-B inhibitor alpha [K04734]
* RELA (102947354): transcription factor p65 isoform X1 [K04735]
* 102937422: cytokine receptor common subunit beta isoform X2 [K04738]
* 102944393: cytokine receptor common subunit beta-like [K04738]
* ITPR1 (102941719): inositol 1,4,5-trisphosphate receptor type 1 isoform X2 [K04958]
* ITPR2 (102942754): inositol 1,4,5-trisphosphate receptor type 2 isoform X1 [K04959]
* ITPR3 (102939145): inositol 1,4,5-trisphosphate receptor type 3 isoform X2 [K04960]
* ACTG1 (102930389): actin, cytoplasmic 2 [K05692]
* 102932311: actin, cytoplasmic type 5 [K05692]
* 102932532: actin, cytoplasmic type 5 [K05692]
* ACTBL2 (102934751): LOW QUALITY PROTEIN: beta-actin-like protein 2 [K05692]
* ACTB (102937126): actin, cytoplasmic 1 isoform X2 [K05692]
* ACTL8 (102941355): actin-like protein 8 isoform X2 [K05692]
* SPTAN1 (102935369): spectrin alpha chain, non-erythrocytic 1 isoform X1 [K06114]
* PDPK1 (102946336): 3-phosphoinositide-dependent protein kinase 1 isoform X1 [K06276; EC 2.7.11.1]
* IKBKB (102932073): inhibitor of nuclear factor kappa-B kinase subunit beta isoform X1 [K07209; EC 2.7.11.10]
* IKBKG (102938812): NF-kappa-B essential modulator isoform X3 [K07210]
* 102932498: tubulin alpha-3 chain isoform X1 [K07374]
* 102932721: tubulin alpha-3 chain-like isoform X1 [K07374]
* 102932947: tubulin alpha-3 chain isoform X1 [K07374]
* 102933217: tubulin alpha-4A chain [K07374]
* 102934360: tubulin alpha-1D chain [K07374]
* 102934833: tubulin alpha-8 chain isoform X1 [K07374]
* 102937969: tubulin alpha-1B chain isoform X1 [K07374]
* TUBA1A (102938196): tubulin alpha-1A chain [K07374]
* TUBA1C (102938418): tubulin alpha-1C chain [K07374]
* 102942344: tubulin alpha-8 chain [K07374]
* TUBA8 (102942563): tubulin alpha-8 chain isoform X1 [K07374]
* 102946649: tubulin alpha-3 chain-like isoform X1 [K07374]
* 102948258: tubulin alpha-3 chain isoform X1 [K07374]
* LMNB2 (102939572): lamin-B2 isoform X1 [K07611]
* LMNB1 (102939576): lamin-B1 [K07611]
* 102934518: perforin-1-like [K07818]
* 119566524: perforin-1-like [K07818]
* KRAS (102941364): GTPase KRas isoform X1 [K07827]
* 102943017: GTPase KRas [K07827]
* CTSZ (102934401): cathepsin Z [K08568; EC 3.4.18.1]
* CTSW (102939113): cathepsin W isoform X1 [K08569; EC 3.4.22.-]
* HTRA2 (102937290): serine protease HTRA2, mitochondrial isoform X2 [K08669; EC 3.4.21.108]
* 102938634: baculoviral IAP repeat-containing protein 5 [K08731]
* 119567431: baculoviral IAP repeat-containing protein 5.1-like [K08731]
* 102937007: cytochrome c [K08738]
* ERN2 (102931380): serine\/threonine-protein kinase\/endoribonuclease IRE2 isoform X1 [K08852; EC 2.7.11.1, 3.1.26.-]
* ERN1 (102933241): serine\/threonine-protein kinase\/endoribonuclease IRE1 isoform X1 [K08852; EC 2.7.11.1, 3.1.26.-]
* EIF2AK3 (102932471): eukaryotic translation initiation factor 2-alpha kinase 3 isoform X1 [K08860; EC 2.7.11.1]
* PIDD1 (102931531): leucine-rich repeats and death domain-containing protein [K10130]
* PMAIP1 (102936530): phorbol-12-myristate-13-acetate-induced protein 1 [K10131]
* 114021291: Bcl-2-binding component 3 [K10132]
* DIABLO (102932508): diablo homolog, mitochondrial isoform X1 [K10522]
* PARP4 (102939938): protein mono-ADP-ribosyltransferase PARP4 isoform X1 [K10798; EC 2.4.2.-]
* PARP2 (102942568): poly [ADP-ribose] polymerase 2 isoform X4 [K10798, K28005; EC 2.4.2.-, 2.4.2.30]
* PARP3 (102945727): protein mono-ADP-ribosyltransferase PARP3 isoform X3 [K10798; EC 2.4.2.-]
* 102941203: lamin-L(III) isoform X1 [K12641]
* LMNA (102948145): lamin [K12641]
* BAK1 (102946475): bcl-2 homologous antagonist/killer isoform X1 [K14021]
* 102941252: inhibitor of apoptosis protein [K16060]
* BCL2L11 (102932202): Bcl-2-like protein 11 [K16341]
* SEPTIN4 (102939238): septin-4 isoform X1 [K16943]
* DAB2IP (102934027): disabled homolog 2-interacting protein [K19901]
* PARP1 (102946142): poly [ADP-ribose] polymerase 1 [K24070; EC 2.4.2.30]
* NOL3 (102940638): nucleolar protein 3 [K28177]
